Chromatin organisation > post-translational histone modification > histone deacetylation > SIRTUIN histone deacetylase
Helianthus annuus, MapMan bin assignment (PLAZA 5.0)

Identifier: 12.3.2.3
Parent bin: Chromatin organisation > post-translational histone modification > histone deacetylation

Genes assigned to this bin (4):
- HanXRQChr01g0019111
- HanXRQChr03g0075041
- HanXRQChr05g0160111
- HanXRQChr15g0472961
